A KEGG organism pathway
Organism: Lemur catta (Ring-tailed lemur) (Eukaryotes > Animals > Mammals > Primates)
Projected from a reference pathway through KEGG orthologs, so not all of it need apply to this organism.

## Reaction sequence 1
(1) L-Glutamate => gamma-L-Glutamyl-L-cysteine. ATP + L-Glutamate + L-Cysteine <=> ADP + Orthophosphate + gamma-L-Glutamyl-L-cysteine (R00894, EC 6.3.2.2). Catalysed by glutamate---cysteine ligase catalytic subunit: GCLC (123632962); glutamate---cysteine ligase regulatory subunit: GCLM (123635383).
(2) gamma-L-Glutamyl-L-cysteine => Glutathione. ATP + gamma-L-Glutamyl-L-cysteine + Glycine <=> ADP + Orthophosphate + Glutathione (R00497, EC 6.3.2.3). Catalysed by glutathione synthase: GSS (123622411).

## Further reactions
- gamma-L-Glutamyl-L-cysteine => L-Cysteine + 5-Oxoproline. gamma-L-Glutamyl-L-cysteine <=> 5-Oxoproline + L-Cysteine (R02743, EC 4.3.2.9). Catalysed by gamma-glutamylcyclotransferase: GGCT (123647040).
- 5-Oxoproline => L-Glutamate. ATP + 5-Oxoproline + 2 H2O <=> ADP + Orthophosphate + L-Glutamate (R00251, EC 3.5.2.9). Catalysed by 5-oxoprolinase (ATP-hydrolysing): OPLAH (123644878).
- NADPH + Glutathione disulfide => NADP+ + Glutathione. 2 Glutathione + NADP+ <=> Glutathione disulfide + NADPH + H+ (R00115, EC 1.8.1.7). Catalysed by glutathione reductase (NADPH): GSR (123626363).
- Glutathione => Glutathione disulfide. Hydrogen peroxide + 2 Glutathione <=> Glutathione disulfide + 2 H2O (R00274, EC 1.11.1.9). Catalysed by glutathione peroxidase: GPX1 (123623277), GPX7 (123635647), GPX3 (123638059), GPX5 (123638436), GPX6 (123638437), GPX2 (123647968), GPX8 (123647977).
- Glutathione => Cys-Gly + L-Glutamate. Glutathione + H2O <=> Cys-Gly + L-Glutamate (R00494, EC 3.4.19.13). Catalysed by gamma-glutamyltranspeptidase / glutathione hydrolase: GGT6 (123620622), GGT7 (123622414); gamma-glutamyltranspeptidase / glutathione hydrolase / leukotriene-C4 hydrolase: GGT1 (123625705), GGT5 (123625709).
- Cys-Gly => Glycine + L-Cysteine. Cys-Gly + H2O <=> L-Cysteine + Glycine (R00899, EC 3.4.11.1, 3.4.11.2). Catalysed by aminopeptidase N: ANPEP (123645134); cytosol aminopeptidase: LAP3 (123637323).
- Glutathione + L-Amino acid => (5-L-Glutamyl)-L-amino acid + Cys-Gly. Glutathione + L-Amino acid <=> Cys-Gly + (5-L-Glutamyl)-L-amino acid (R01262, EC 2.3.2.2). Catalysed by gamma-glutamyltranspeptidase / glutathione hydrolase: GGT6, GGT7; gamma-glutamyltranspeptidase / glutathione hydrolase / leukotriene-C4 hydrolase: GGT1, GGT5.
- (5-L-Glutamyl)-L-amino acid <=> 5-Oxoproline + L-Amino acid (R03749, EC 4.3.2.9). Catalysed by gamma-glutamylcyclotransferase: GGCT.
- Glutathione => Glutathione disulfide. Insulin + 2 Glutathione <=> Reduced insulin + Glutathione disulfide (R02824, EC 1.8.4.2). Catalysed by protein-disulfide reductase (glutathione): TXNDC12 (123635655).
- Glutathione => Glutathione disulfide. Lipid hydroperoxide + 2 Glutathione <=> Lipid + Glutathione disulfide + 2 H2O (R03167, EC 1.11.1.12). Catalysed by phospholipid-hydroperoxide glutathione peroxidase: GPX4 (123632821).
- RX + Glutathione => R-S-Glutathione. RX + Glutathione <=> Halide + R-S-Glutathione (R03522, EC 2.5.1.18). Catalysed by glutathione S-transferase: 123625715, 123625716, 123625717, 123625718, 123625742, 123625743, 123625744, 123625745, 123632947, 123632948, 123632949, 123632950, 123632953, 123632954, MGST3 (123634926), 123635005, 123635006, 123635007, GSTM4 (123635008), GSTM3 (123635009), MGST2 (123638555), MGST1 (123639957), GSTO2 (123649624), GSTO1 (123650451); prostaglandin-H2 D-isomerase / glutathione transferase: HPGDS (123627259); glutathione S-transferase kappa 1: GSTK1 (123647586); glutathione S-transferase P: 123642835, 123642836; glutathione transferase: LANCL1 (123644166).
- R-S-Glutathione => R-S-Cysteinylglycine + L-Glutamate. R-S-Glutathione + H2O <=> R-S-Cysteinylglycine + L-Glutamate (R03916, EC 2.3.2.2). Catalysed by gamma-glutamyltranspeptidase / glutathione hydrolase: GGT6, GGT7; gamma-glutamyltranspeptidase / glutathione hydrolase / leukotriene-C4 hydrolase: GGT1, GGT5.
- R-S-Cysteinylglycine => S-Substituted L-cysteine + Glycine. R-S-Cysteinylglycine + H2O <=> S-Substituted L-cysteine + Glycine (R04951, EC 3.4.11.1, 3.4.11.2). Catalysed by aminopeptidase N: ANPEP; cytosol aminopeptidase: LAP3.
- S-Substituted L-cysteine + Acetyl-CoA => S-Substituted N-acetyl-L-cysteine. Acetyl-CoA + S-Substituted L-cysteine <=> CoA + S-Substituted N-acetyl-L-cysteine (R04950, EC 2.3.1.80). Catalysed by N-acetyltransferase 8: NAT8 (123637054), 123637055.
- Glutathione => Glutathione disulfide. Protein dithiol + Glutathione disulfide <=> Protein disulfide + 2 Glutathione (R03915, EC 1.8.4.2). Catalysed by protein-disulfide reductase (glutathione): TXNDC12.
- Glutathione <=> Cys-Gly + 5-Oxoproline (R11861, EC 4.3.2.7). Catalysed by glutathione-specific gamma-glutamylcyclotransferase: CHAC1 (123626950), CHAC2 (123636914).
- Glutathione => Glutathione disulfide. 2 Glutathione + ROOH <=> Glutathione disulfide + H2O + ROH (R12578, EC 1.11.1.27). Catalysed by peroxiredoxin 6: PRDX6 (123635298).
- Tryparedoxin => Tryparedoxin disulfide. 2'-Deoxyribonucleoside diphosphate + Tryparedoxin disulfide + H2O <=> Ribonucleoside diphosphate + Tryparedoxin (R08363, EC 1.17.4.1). Catalysed by ribonucleoside-diphosphate reductase subunit M1: RRM1 (123642326); ribonucleoside-diphosphate reductase subunit M2: RRM2 (123636592), RRM2B (123645241).
- Trypanothione => Trypanothione disulfide. 2'-Deoxyribonucleoside diphosphate + Trypanothione disulfide + H2O <=> Ribonucleoside diphosphate + Trypanothione (R08364, EC 1.17.4.1). Catalysed by ribonucleoside-diphosphate reductase subunit M1: RRM1; ribonucleoside-diphosphate reductase subunit M2: RRM2, RRM2B.
- NADP+ => NADPH. Isocitrate + NADP+ <=> 2-Oxoglutarate + CO2 + NADPH + H+ (R00267, EC 1.1.1.42). Catalysed by isocitrate dehydrogenase: IDH1 (123644061), IDH2 (123645128).
- NADP+ => NADPH. 6-Phospho-D-gluconate + NADP+ <=> D-Ribulose 5-phosphate + CO2 + NADPH + H+ (R01528, EC 1.1.1.44). Catalysed by 6-phosphogluconate dehydrogenase: PGD (123634491).
- NADP+ => NADPH. beta-D-Glucose 6-phosphate + NADP+ <=> D-Glucono-1,5-lactone 6-phosphate + NADPH + H+ (R02736, EC 1.1.1.363, 1.1.1.49). Catalysed by glucose-6-phosphate 1-dehydrogenase: G6PD (123628500).
- L-Ornithine => Putrescine. L-Ornithine <=> Putrescine + CO2 (R00670, EC 4.1.1.17). Catalysed by ornithine decarboxylase: ODC1 (123636594).
- Putrescine => Spermidine. S-Adenosylmethioninamine + Putrescine <=> 5'-Methylthioadenosine + Spermidine (R01920, EC 2.5.1.16). Catalysed by spermidine synthase: SRM (123634483).
- Cadaverine => Aminopropylcadaverine. S-Adenosylmethioninamine + Cadaverine <=> 5'-Methylthioadenosine + Aminopropylcadaverine (R08359, EC 2.5.1.16). Catalysed by spermidine synthase: SRM.

## Compounds on the reference map, across all species
NADPH; NADP+; Acetyl-CoA; L-Glutamate; Glycine; Glutathione; Ascorbate; L-Ornithine; L-Cysteine; Glutathione disulfide; Putrescine; L-Amino acid; Spermidine; gamma-L-Glutamyl-L-cysteine; Spermine; RX; Cys-Gly; Cadaverine; 5-Oxoproline; Trypanothione; R-S-Glutathione; Trypanothione disulfide; Bis-gamma-glutamylcystine; (5-L-Glutamyl)-L-amino acid; Dehydroascorbate; S-Substituted L-cysteine; S-Substituted N-acetyl-L-cysteine; R-S-Cysteinylglycine; Glutathionylspermidine; Glutathionylspermine; Bis(glutathionyl)spermine; Bis(glutathionyl)spermine disulfide; Aminopropylcadaverine; Glutathionylaminopropylcadaverine; Homotrypanothione; Homotrypanothione disulfide; Tryparedoxin; Tryparedoxin disulfide

The pathway described above: Glutathione metabolism - Lemur catta (Ring-tailed lemur)
KEGG pathway lcat00480
Class: Metabolism > Metabolism of other amino acids

## Modules complete in this genome
- Glutathione biosynthesis, glutamate => glutathione (M00118)

## Related pathways
- Arginine biosynthesis; Alanine, aspartate and glutamate metabolism; Cysteine and methionine metabolism; Taurine and hypotaurine metabolism
